Butanoate metabolism in unclassified Collinsella (metagenomic species pangenome msp_1436)
Subsystem of Gut microbiome atlas model msp_1436, a genome-scale metabolic model of unclassified Collinsella (metagenomic species pangenome msp_1436). It holds 5 reactions.
The model file names no subsystems; reactions are grouped by the subsystem or pathway that their identifiers have in BiGG, VMH, KEGG or MetaCyc, so a group may be only a fragment of its pathway.

reaction | equation | compartment | EC | gene rule | PMID
butyraldehyde:NAD+ oxidoreductase (CoA-acetylating) | NAD + CoA + Butanal -> NADH + H+ + Butyryl-CoA | cytosol | 1.2.1.10, 1.2.1.57 | - | -
ATP:butyrate 1-phosphotransferase | ADP + Butanoylphosphate -> ATP + H+ + Butyrate | cytosol | 2.7.2.7 | - | -
(S,S)-Butane-2,3-diol:NAD+ oxidoreductase | NADH + H+ + ACTN -> NAD + (S,S)-2,3-Butanediol | cytosol | 1.1.1.76 | - | -
rxn02768 | H2O + Glutaconyl-1-CoA <-> 2-Hydroxyglutaryl-CoA | cytosol | 4.2.1.- | - | -
(E)-Glutaconate CoA-transferase | Acetyl-CoA + 2-Hydroxyglutarate <-> Acetate + 2-Hydroxyglutaryl-CoA | cytosol | 2.8.3.12 | - | -